EMBL GEMs Taylorella asinigenitalis MCE3: Glycine and Serine Metabolism
Organism: Taylorella asinigenitalis MCE3
9 reactions and 5 genes.
The model file names no subsystems; reactions are grouped by the subsystem or pathway that their identifiers have in BiGG, VMH, KEGG or MetaCyc, so a group may be only a fragment of its pathway.

1. D-serine dehydrogenase (DSERDHr)
   Nicotinamide adenine dinucleotide phosphate + D-Serine <-> 2-Aminomalonate semialdehyde + H+ + Nicotinamide adenine dinucleotide phosphate - reduced  (cytosol)

2. L-serine dehydrogenase (LSERDHr), EC 1.1.1.276
   Nicotinamide adenine dinucleotide phosphate + L-Serine <-> 2-Aminomalonate semialdehyde + H+ + Nicotinamide adenine dinucleotide phosphate - reduced  (cytosol)

3. Phosphoglycerate dehydrogenase (PGCD), EC 1.1.1.95
   3-Phospho-D-glycerate + Nicotinamide adenine dinucleotide -> 3-Phosphohydroxypyruvate + H+ + Nicotinamide adenine dinucleotide - reduced  (cytosol)
   Genes: WP_014112183.1

4. Phosphoserine transaminase (PSERT), EC 2.6.1.52
   3-Phosphohydroxypyruvate + L-Glutamate -> 2-Oxoglutarate + O-Phospho-L-serine  (cytosol)
   Genes: WP_014111276.1

5. Phosphoserine phosphatase (L-serine) (PSP_L), EC 3.1.3.3
   H2O + O-Phospho-L-serine -> Phosphate + L-Serine  (cytosol)
   Genes: WP_014111170.1

6. Glycine hydroxymethyltransferase, reversible (GHMT2r), EC 2.1.2.1
   L-Serine + 5,6,7,8-Tetrahydrofolate <-> Glycine + H2O + 5,10-Methylenetetrahydrofolate  (cytosol)
   Genes: WP_014112001.1

7. Glycine C-acetyltransferase (GLYAT), EC 2.3.1.37
   Acetyl-CoA + Glycine <-> L-2-Amino-3-oxobutanoate + Coenzyme A  (cytosol)

8. L-serine deaminase (SERD_L), EC 4.3.1.19
   L-Serine -> Ammonium + Pyruvate  (cytosol)
   Genes: WP_014110933.1

9. Sarcosine oxidase (SARCOX), EC 1.5.3.1
   H2O + O2 + Sarcosine -> Formaldehyde + Glycine + Hydrogen peroxide  (cytosol)

Genes: WP_014112001.1, WP_014112183.1, WP_014111276.1, WP_014111170.1, WP_014110933.1